Tetrahydrofolate biosynthesis in Dyella choica

Class: Cofactor biosynthesis. Proteins placed by automatic annotation (unreviewed entries).

Sub-pathway: 2-amino-4-hydroxy-6-hydroxymethyl-7,8-dihydropteridine diphosphate from 7,8-dihydroneopterin triphosphate
Step 3 of 4: dihydroneopterin aldolase (EC 4.1.2.25); 7,8-dihydroneopterin epimerase (EC 5.1.99.8). Genes: folB (EKH80_20760, A0A3S0RXC5)
  7,8-dihydroneopterin = 6-hydroxymethyl-7,8-dihydropterin + glycolaldehyde [RHEA:10540]
  7,8-dihydroneopterin = 7,8-dihydromonapterin [RHEA:45328]

Sub-pathway: 7,8-dihydrofolate from 2-amino-4-hydroxy-6-hydroxymethyl-7,8-dihydropteridine diphosphate and 4-aminobenzoate
Step 1 of 2: dihydropteroate synthase (EC 2.5.1.15). Genes: folP (EKH80_17215, A0A3S0RY74)
  (7,8-dihydropterin-6-yl)methyl diphosphate + 4-aminobenzoate = 7,8-dihydropteroate + diphosphate [RHEA:19949]
Step 2 of 2: tetrahydrofolate synthase (EC 6.3.2.17); dihydrofolate synthase (EC 6.3.2.12). Genes: EKH80_17890 (A0A3S0R1P8)
  (6S)-5,6,7,8-tetrahydrofolyl-(gamma-L-Glu)(n) + L-glutamate + ATP = (6S)-5,6,7,8-tetrahydrofolyl-(gamma-L-Glu)(n+1) + ADP + phosphate + H(+) [RHEA:10580]
  7,8-dihydropteroate + L-glutamate + ATP = 7,8-dihydrofolate + ADP + phosphate + H(+) [RHEA:23584]
  (6R)-5,10-methylenetetrahydrofolyl-(gamma-L-Glu)(n) + L-glutamate + ATP = (6R)-5,10-methylenetetrahydrofolyl-(gamma-L-Glu)(n+1) + ADP + phosphate + H(+) [RHEA:51912]
  10-formyltetrahydrofolyl-(gamma-L-Glu)(n) + L-glutamate + ATP = 10-formyltetrahydrofolyl-(gamma-L-Glu)(n+1) + ADP + phosphate + H(+) [RHEA:51904]

Sub-pathway: 5,6,7,8-tetrahydrofolate from 7,8-dihydrofolate
Step 1 of 1: dihydrofolate reductase (EC 1.5.1.3). Genes: EKH80_08845 (A0A3S0RLE7)
  (6S)-5,6,7,8-tetrahydrofolate + NADP(+) = 7,8-dihydrofolate + NADPH + H(+) [RHEA:15009]

Not placed at a step:
Other members. Genes: folK (EKH80_20755, A0A3S0PKI2), folK (EKH80_01325, A0A432MC06)
